A KEGG organism pathway
Organism: Mesorhizobium erdmanii (Prokaryotes > Bacteria > Alphaproteobacteria > Mesorhizobium)
Genes are placed on KEGG's reference pathway by orthology. The organism may not use every step.

Reaction sequence 1:
(1) D-Glucose 1-phosphate => dTDP-glucose. dTTP + D-Glucose 1-phosphate <=> Diphosphate + dTDP-glucose (R02328, EC 2.7.7.24). Catalysed by glucose-1-phosphate thymidylyltransferase: rfbA (EB233_24870).
(2) dTDP-glucose => dTDP-4-oxo-6-deoxy-D-glucose. dTDP-glucose <=> dTDP-4-oxo-6-deoxy-D-glucose + H2O (R06513, EC 4.2.1.46). Catalysed by dTDP-glucose 4,6-dehydratase: rfbB (EB233_24860), EB233_17200.
(3) dTDP-4-oxo-6-deoxy-D-glucose <=> dTDP-4-dehydro-beta-L-rhamnose (R06514, EC 5.1.3.13). Catalysed by dTDP-4-dehydrorhamnose 3,5-epimerase: EB233_21975, rfbC (EB233_24865), rfbC (EB233_27665).
(4) dTDP-4-dehydro-beta-L-rhamnose => dTDP-L-rhamnose. dTDP-L-rhamnose + NADP+ <=> dTDP-4-dehydro-beta-L-rhamnose + NADPH + H+ (R02777, EC 1.1.1.133). Catalysed by dTDP-4-dehydrorhamnose reductase: rfbD (EB233_24855).

Reaction sequence 2:
(1) GDP-mannose => GDP-4-dehydro-6-deoxy-D-mannose. GDP-mannose <=> GDP-4-dehydro-6-deoxy-D-mannose + H2O (R00888, EC 4.2.1.47). Catalysed by GDPmannose 4,6-dehydratase: gmd (EB233_24840), gmd (EB233_31080), gmd (EB233_10055).
(2) GDP-4-dehydro-6-deoxy-D-mannose => GDP-6-deoxy-D-mannose. GDP-6-deoxy-D-mannose + NAD+ <=> GDP-4-dehydro-6-deoxy-D-mannose + NADH + H+ (R03397, EC 1.1.1.281). Catalysed by GDP-4-dehydro-6-deoxy-D-mannose reductase: EB233_24835. Alternatively: GDP-6-deoxy-D-mannose + NADP+ <=> GDP-4-dehydro-6-deoxy-D-mannose + NADPH + H+ (R03399, EC 1.1.1.281). Catalysed by GDP-4-dehydro-6-deoxy-D-mannose reductase: EB233_24835.

Further reactions:
UDP-glucose => UDP-glucuronate. UDP-glucose + H2O + 2 NAD+ <=> UDP-glucuronate + 2 NADH + 2 H+ (R00286, EC 1.1.1.22). Catalysed by UDPglucose 6-dehydrogenase: EB233_01320, EB233_11100.
D-Glucose 1-phosphate <=> CDP-glucose. CTP + D-Glucose 1-phosphate <=> Diphosphate + CDP-glucose (R00956, EC 2.7.7.33). Catalysed by glucose-1-phosphate cytidylyltransferase: EB233_27655.
GDP-4-dehydro-6-deoxy-D-mannose => GDP-L-fucose. GDP-L-fucose + NADP+ <=> GDP-4-dehydro-6-deoxy-D-mannose + NADPH + H+ (R05692, EC 1.1.1.271). Catalysed by GDP-L-fucose synthase: EB233_31075, EB233_10060.
D-Mannose 1-phosphate <=> GDP-mannose. GTP + D-Mannose 1-phosphate <=> Diphosphate + GDP-mannose (R00885, EC 2.7.7.13). Catalysed by mannose-1-phosphate guanylyltransferase / mannose-6-phosphate isomerase: EB233_24845, EB233_31305.
D-Glucose 1-phosphate <=> UDP-glucose. UTP + D-Glucose 1-phosphate <=> Diphosphate + UDP-glucose (R00289, EC 2.7.7.9). Catalysed by UTP--glucose-1-phosphate uridylyltransferase: EB233_01270, galU (EB233_10180).
N-Acetyl-alpha-D-glucosamine 1-phosphate => UDP-N-acetyl-alpha-D-glucosamine. UTP + N-Acetyl-alpha-D-glucosamine 1-phosphate <=> Diphosphate + UDP-N-acetyl-alpha-D-glucosamine (R00416, EC 2.7.7.23). Catalysed by bifunctional UDP-N-acetylglucosamine pyrophosphorylase / glucosamine-1-phosphate N-acetyltransferase: glmU (EB233_18610).

Other genes on the map:
EB233_27070: NAD(P)-dependent oxidoreductase [K01784; EC 5.1.3.2]
galE (EB233_31755): UDP-glucose 4-epimerase GalE [K01784; EC 5.1.3.2]
EB233_17335: NAD(P)-dependent oxidoreductase [K01784; EC 5.1.3.2]
glf (EB233_20720): UDP-galactopyranose mutase [K01854; EC 5.4.99.9]
EB233_24875: NAD-dependent epimerase [K08679; EC 5.1.3.6]
EB233_24850: phosphomannomutase [K01840; EC 5.4.2.8]
EB233_31310: phosphomannomutase [K01840; EC 5.4.2.8]

The pathway described above: O-Antigen nucleotide sugar biosynthesis - Mesorhizobium erdmanii
KEGG pathway merd00541
Class: Metabolism > Glycan biosynthesis and metabolism

Modules complete in this genome:
ADP-LDmanHep biosynthesis, sedoheptulose-7P => ADP-LDmanHep (M00064)
dTDP-L-Rha biosynthesis, Glc-1P => dTDP-L-Rha (M00793)
GDP-L-Fuc biosynthesis, GDP-Man => GDP-L-Fuc (M01016)
GDP-D-Rha biosynthesis, GDP-Man => GDP-D-Rha (M01018)
